# Citrate cycle (TCA cycle) - Flavobacterium endoglycinae
KEGG pathway fen00020
Organism: Flavobacterium endoglycinae (Prokaryotes > Bacteria > Bacteroidota > Flavobacterium)
Projected from a reference pathway through KEGG orthologs, so not all of it need apply to this organism.
Class: Metabolism > Carbohydrate metabolism

The citrate cycle (TCA cycle, Krebs cycle) is an important aerobic pathway for the final steps of the oxidation of carbohydrates and fatty acids. The cycle starts with acetyl-CoA, the activated form of acetate, derived from glycolysis and pyruvate oxidation for carbohydrates and from beta oxidation of fatty acids. The two-carbon acetyl group in acetyl-CoA is transferred to the four-carbon compound of oxaloacetate to form the six-carbon compound of citrate. In a series of reactions two carbons in citrate are oxidized to CO2 and the reaction pathway supplies NADH for use in the oxidative phosphorylation and other metabolic processes. The pathway also supplies important precursor metabolites including 2-oxoglutarate. At the end of the cycle the remaining four-carbon part is transformed back to oxaloacetate. According to the genome sequence data, many organisms seem to lack genes for the full cycle, but contain genes for specific segments.

Citrate cycle (TCA cycle, Krebs cycle) (module M00009, complete in this genome):
1) Acetyl-CoA + Oxaloacetate <=> Citrate. Citrate + CoA <=> Acetyl-CoA + H2O + Oxaloacetate (R00351, EC 2.3.3.1). Catalysed by citrate synthase: J0383_14155.
2) Citrate <=> Isocitrate. Citrate <=> cis-Aconitate + H2O (R01325, EC 4.2.1.3). Catalysed by aconitate hydratase 2 / 2-methylisocitrate dehydratase: J0383_05780; aconitate hydratase A / 2-methylisocitrate dehydratase: J0383_05775. Then: Isocitrate <=> cis-Aconitate + H2O (R01900, EC 4.2.1.3). Catalysed by aconitate hydratase 2 / 2-methylisocitrate dehydratase: J0383_05780; aconitate hydratase A / 2-methylisocitrate dehydratase: J0383_05775. Alternatively: Citrate <=> Isocitrate (R01324, EC 4.2.1.3). Catalysed by aconitate hydratase 2 / 2-methylisocitrate dehydratase: J0383_05780; aconitate hydratase A / 2-methylisocitrate dehydratase: J0383_05775.
3) Isocitrate => 2-Oxoglutarate. Isocitrate + NADP+ <=> Oxalosuccinate + NADPH + H+ (R01899, EC 1.1.1.42). Catalysed by isocitrate dehydrogenase: J0383_04325. Then: Oxalosuccinate <=> 2-Oxoglutarate + CO2 (R00268, EC 1.1.1.42). Catalysed by isocitrate dehydrogenase: J0383_04325. Alternatively: Isocitrate + NADP+ <=> 2-Oxoglutarate + CO2 + NADPH + H+ (R00267, EC 1.1.1.42). Catalysed by isocitrate dehydrogenase: J0383_04325.
4) 2-Oxoglutarate + Enzyme N6-(lipoyl)lysine => [Dihydrolipoyllysine-residue succinyltransferase] S-succinyldihydrolipoyllysine. 2-Oxoglutarate + Thiamin diphosphate <=> 3-Carboxy-1-hydroxypropyl-ThPP + CO2 (R00621, EC 1.2.4.2). Catalysed by 2-oxoglutarate dehydrogenase E1 component: J0383_09920. Then: 3-Carboxy-1-hydroxypropyl-ThPP + Enzyme N6-(lipoyl)lysine <=> [Dihydrolipoyllysine-residue succinyltransferase] S-succinyldihydrolipoyllysine + Thiamin diphosphate (R03316, EC 1.2.4.2). Catalysed by 2-oxoglutarate dehydrogenase E1 component: J0383_09920. Alternatively: 2-Oxoglutarate + Enzyme N6-(lipoyl)lysine <=> [Dihydrolipoyllysine-residue succinyltransferase] S-succinyldihydrolipoyllysine + CO2 (R01700, EC 1.2.4.2). Catalysed by 2-oxoglutarate dehydrogenase E1 component: J0383_09920.
5) [Dihydrolipoyllysine-residue succinyltransferase] S-succinyldihydrolipoyllysine <=> Succinyl-CoA + Enzyme N6-(dihydrolipoyl)lysine. Succinyl-CoA + Enzyme N6-(dihydrolipoyl)lysine <=> CoA + [Dihydrolipoyllysine-residue succinyltransferase] S-succinyldihydrolipoyllysine (R02570, EC 2.3.1.61). Catalysed by 2-oxoglutarate dehydrogenase E2 component (dihydrolipoamide succinyltransferase): odhB (J0383_09925), J0383_16295.
6) Enzyme N6-(dihydrolipoyl)lysine <=> Enzyme N6-(lipoyl)lysine. Enzyme N6-(dihydrolipoyl)lysine + NAD+ <=> Enzyme N6-(lipoyl)lysine + NADH + H+ (R07618, EC 1.8.1.4). Catalysed by dihydrolipoyl dehydrogenase: lpdA (J0383_04565), lpdA (J0383_17940), lpdA (J0383_19265).
7) Succinyl-CoA <=> Succinate. ATP + Succinate + CoA <=> ADP + Orthophosphate + Succinyl-CoA (R00405, EC 6.2.1.5). Catalysed by succinyl-CoA synthetase alpha subunit: sucD (J0383_23230); succinyl-CoA synthetase beta subunit: sucC (J0383_04415).
8) Succinate <=> Fumarate. Quinone + Succinate <=> Hydroquinone + Fumarate (R02164, EC 1.3.5.1). Catalysed by succinate dehydrogenase flavoprotein subunit: J0383_12765; succinate dehydrogenase iron-sulfur subunit: J0383_12775; succinate dehydrogenase cytochrome b subunit: J0383_12760.
9) Fumarate <=> (S)-Malate. (S)-Malate <=> Fumarate + H2O (R01082, EC 4.2.1.2). Catalysed by fumarate hydratase, class I: J0383_11735; fumarate hydratase, class II: fumC (J0383_17225).
10) (S)-Malate => Oxaloacetate. (S)-Malate + NAD+ <=> Oxaloacetate + NADH + H+ (R00342, EC 1.1.1.37). Catalysed by malate dehydrogenase: mdh (J0383_03980). Alternatively: (S)-Malate + Quinone <=> Oxaloacetate + Hydroquinone (R00361, EC 1.1.5.4). Catalysed by malate dehydrogenase (quinone): J0383_02745.

Pyruvate oxidation, pyruvate => acetyl-CoA (module M00307, complete in this genome):
1) Pyruvate + Thiamin diphosphate => 2-(alpha-Hydroxyethyl)thiamine diphosphate. Pyruvate + Thiamin diphosphate <=> 2-(alpha-Hydroxyethyl)thiamine diphosphate + CO2 (R00014, EC 1.2.4.1). Catalysed by pyruvate dehydrogenase E1 component subunit alpha: pdhA (J0383_08125); pyruvate dehydrogenase E1 component subunit beta: J0383_08525.
2) 2-(alpha-Hydroxyethyl)thiamine diphosphate + Enzyme N6-(lipoyl)lysine <=> [Dihydrolipoyllysine-residue acetyltransferase] S-acetyldihydrolipoyllysine + Thiamin diphosphate (R03270, EC 1.2.4.1). Catalysed by pyruvate dehydrogenase E1 component subunit alpha: pdhA; pyruvate dehydrogenase E1 component subunit beta: J0383_08525.
3) [Dihydrolipoyllysine-residue acetyltransferase] S-acetyldihydrolipoyllysine <=> Acetyl-CoA + Enzyme N6-(dihydrolipoyl)lysine. Acetyl-CoA + Enzyme N6-(dihydrolipoyl)lysine <=> CoA + [Dihydrolipoyllysine-residue acetyltransferase] S-acetyldihydrolipoyllysine (R02569, EC 2.3.1.12). Catalysed by pyruvate dehydrogenase E2 component (dihydrolipoyllysine-residue acetyltransferase): J0383_08130.
  Alternative to steps 1-3: Pyruvate => Acetyl-CoA. Pyruvate + CoA + NAD+ <=> Acetyl-CoA + CO2 + NADH + H+ (R00209, EC 1.2.1.104). Catalysed by pyruvate dehydrogenase E1 component subunit alpha: pdhA; pyruvate dehydrogenase E1 component subunit beta: J0383_08525; dihydrolipoyl dehydrogenase: lpdA; pyruvate dehydrogenase E2 component (dihydrolipoyllysine-residue acetyltransferase): J0383_08130.
4) Enzyme N6-(dihydrolipoyl)lysine <=> Enzyme N6-(lipoyl)lysine. Reaction R07618 (lpdA), as in step 6 of module M00009.

Further reactions:
  Oxaloacetate => Phosphoenolpyruvate. ATP + Oxaloacetate <=> ADP + Phosphoenolpyruvate + CO2 (R00341, EC 4.1.1.49). Catalysed by phosphoenolpyruvate carboxykinase (ATP): pckA (J0383_09120).

Modules complete in this genome:
  Citrate cycle, first carbon oxidation, oxaloacetate => 2-oxoglutarate (M00010)
  Citrate cycle, second carbon oxidation, 2-oxoglutarate => oxaloacetate (M00011)
  Gluconeogenesis, oxaloacetate => fructose-6P (M00003)
  Citrate cycle (TCA cycle, Krebs cycle) (M00009)
  Pyruvate oxidation, pyruvate => acetyl-CoA (M00307)
